TCA cycle in Pseudomonas pohangensis DSM 17875
Subsystem of EMBL GEMs Pseudomonas pohangensis DSM 17875, a genome-scale metabolic model of Pseudomonas pohangensis DSM 17875. It holds 3 reactions and 5 genes.
The model file names no subsystems; reactions are grouped by the subsystem or pathway that their identifiers have in BiGG, VMH, KEGG or MetaCyc, so a group may be only a fragment of its pathway.

1. Pyruvate carboxylase (PC), EC 6.4.1.1
   ATP + Bicarbonate + Pyruvate → ADP + H+ + Oxaloacetate + Phosphate  (cytosol)
   Genes: WP_090197788.1 or WP_090198561.1

2. Pyruvate dehydrogenase (dihydrolipoamide dehydrogenase) reversible (PDHcr), EC 1.8.1.4
   Nicotinamide adenine dinucleotide + Dihydrolipoamide → H+ + Nicotinamide adenine dinucleotide - reduced + Lipoamide  (cytosol)
   Genes: WP_090193953.1 or WP_090194493.1

3. Oxoglutarate dehydrogenase (lipoamide) (AKGDa), EC 1.2.4.2
   2-Oxoglutarate + H+ + Lipoamide ⇌ CO2 + S Succinyldihydrolipoamide  (cytosol)
   Genes: WP_090193956.1